Organism: Streptococcus pneumoniae D39
Source: SPNE373153Cyc 17.0 (computationally predicted pathway/genome database)

Steps:
1. IMP + H2O + NAD+ => XMP + NADH + H+ (EC 1.1.1.205)
   enzyme: inosine 5'-monophosphate dehydrogenase, encoded by guaB (SPD_2055); located in cytoplasm
2. ammonia + XMP + ATP => H+ + AMP + diphosphate + GMP (EC 6.3.4.1)
   enzyme: xanthosine-5'-phosphate:ammonia ligase (AMP-forming), encoded by guaA (SPD_1274); located in cytoplasm; evidence: computational, PMID 15189570
3. XMP + H2O + L-glutamine + ATP => 2 H+ + L-glutamate + GMP + diphosphate + AMP (EC 6.3.5.2)
   enzyme: glutamine amidotransferase subunit PdxT, encoded by SPD_1296; located in cytoplasm
   enzyme: GMP synthase, encoded by guaA (SPD_1274); located in cytoplasm
   follows step 1
4. GMP + ATP => GDP + ADP (EC 2.7.4.8)
   enzyme: guanylate kinase, encoded by gmk (SPD_1548); located in cytoplasm
   follows step 2
5. GDP + a reduced NrdH glutaredoxin-like protein => dGDP + an oxidized NrdH glutaredoxin-like protein + H2O (EC 1.17.4)
   no enzyme is linked to this step in the database
6. GDP + a reduced thioredoxin => dGDP + an oxidized thioredoxin + H2O (EC 1.17.4.1)
   no enzyme is linked to this step in the database
   follows step 4
7. dGDP + ATP => dGTP + ADP (EC 2.7.4.6)
   enzyme: nucleoside diphosphate kinase, encoded by ndk (SPD_1757); located in cytoplasm
   follows step 5
8. GDP + ATP => GTP + ADP (EC 2.7.4.6)
   enzyme: nucleoside diphosphate kinase, encoded by ndk (SPD_1757); located in cytoplasm
   follows step 4
9. GTP + a reduced flavodoxin => dGTP + an oxidized flavodoxin + H2O (EC 1.1.98.6)
   no enzyme is linked to this step in the database

Genes (5): guaB, guaA, SPD_1296, gmk, ndk

Pathway name: guanosine nucleotides de novo biosynthesis

Identifier: PWY-6125
Pathway class: Purine Nucleotides De Novo Biosynthesis
Part of: purine nucleotides de novo biosynthesis I
Linked pathways: GMP -> guanine and guanosine salvage I; IMP -> Inosine-5'-phosphate Biosynthesis
Evidence: computational
